MapMan bin: Protein homeostasis > proteolysis > serine-type peptidase activities > S10-class serine carboxypeptidase (SCPL)
Species: Zea mays
Database: MapMan bin assignment (PLAZA 5.0)
Identifier: 19.4.2.2
Parent bin: Protein homeostasis > proteolysis > serine-type peptidase activities

Genes assigned to this bin (54):
LOC103630156 LOC103636107 LOC100282195 LOC100284309 Zm00001eb240780 LOC100193473 LOC103648019 LOC103647520 LOC100285883 LOC103626303 LOC100281439 LOC100383236 LOC100279206 LOC100381613 Zm00001eb368300 LOC100281613 LOC100273121 LOC100280301 LOC100383183 LOC100279929 LOC100217293 Zm00001eb101460 Zm00001eb236590 LOC100272373 LOC100285045
LOC103641571 Zm00001eb316090 LOC100216996 LOC100502434 LOC100191502 Zm00001eb297170 LOC100282964 LOC100279978 LOC103637608 LOC100281514 LOC100285510 LOC103632868 LOC103632867 LOC100284785 LOC103642481 LOC100273202 LOC103634165 LOC103646387 LOC100216948 LOC100285494 LOC100284338 LOC100282871 LOC100384792 LOC100285107 LOC103652719
Zm00001eb100990 LOC103639025 Zm00001eb267780 LOC103626306
